A KEGG organism pathway
Organism: Desulfarculus baarsii (Prokaryotes > Bacteria > Thermodesulfobacteriota > Desulfarculus)
Projected from a reference pathway through KEGG orthologs, so not all of it need apply to this organism.

## Genes
Deba_2073: membrane bound O-acyl transferase MBOAT family protein [K19294]
Deba_0629: membrane bound O-acyl transferase MBOAT family protein [K19294]
Deba_1177: Serine O-acetyltransferase [K00640; EC 2.3.1.30]
Deba_3181: acyltransferase 3 [K16568]

The pathway described above: Exopolysaccharide biosynthesis - Desulfarculus baarsii
KEGG pathway dbr00543
Class: Metabolism > Glycan biosynthesis and metabolism
